L-valine degradation in Polyporus arcularius HHB13444

Class: Amino-acid degradation. Proteins placed by automatic annotation (unreviewed entries).

Member: 3-hydroxyisobutyrate dehydrogenase (EC 1.1.1.31). Genes: K466DRAFT_587297 (A0A5C3PBP0)
  3-hydroxy-2-methylpropanoate + NAD(+) = 2-methyl-3-oxopropanoate + NADH + H(+) [RHEA:17681]
